A pathway in Mus musculus.

Interactions:
- Pthlh leads to (Itga6, Itgb4)
- (Itga6, Itgb4) leads to Pik3cg
- Pik3cg leads to (Akt1, Akt2, Akt3)
- (Akt1, Akt2, Akt3) is converted to BCL-2 family (BCL2L10, Mcl1, Bok, Bcl2l12, Bcl2a1b, Bcl2l15, Bid, Bcl2l1, Bcl2l2, Bak1, Bcl2l14, Bcl2, Bax, Bcl2l13)
- (Akt1, Akt2, Akt3) inhibits (Gsk3a, Gsk3b)
- BCL-2 family (BCL2L10, Mcl1, Bok, Bcl2l12, Bcl2a1b, Bcl2l15, Bid, Bcl2l1, Bcl2l2, Bak1, Bcl2l14, Bcl2, Bax, Bcl2l13) inhibits [Apoptosis]
- (Gsk3a, Gsk3b) leads to Myc
- Myc inhibits [Apoptosis]
- siRNA Integrin A6 inhibits Itga6
- Growth factor receptors leads to (Itga6, Itgb4)
- siRNA Integrin B4 inhibits Itgb4
- siRNA PIK3CA inhibits Pik3cg

Genes and proteins (24): Gsk3a, Akt1, Bcl2l10, Mcl1, Itga6, Bok, Bcl2l12, Bcl2a1b, Bcl2l15, Itgb4, Gsk3b, Myc, Pthlh, Bid, Bcl2l1, Pik3cg, Bcl2l2, Bak1, Bcl2l14, Bcl2, Bax, Bcl2l13, Akt2, Akt3

This is the pathway: Apoptosis regulation by parathyroid hormone-related protein
Mus musculus pathway, WikiPathways WP3872
This pathway was inferred from Homo sapiens pathway WP3872.gpml (WP3872_r140955) with a 95.0% conversion rate.
Classified as: prostate cancer; regulatory pathway

This pathway is based on Figure 8 of "Parathyroid hormone-related protein regulates cell survival pathways via integrin alpha6beta4-mediated activation of phosphatidylinositol 3-kinase/Akt signaling."(See Bibliography). Intracrine PTHrP inhibits apoptosis by activating the PI3-K/Akt pathway by increasing levels of integrin A6B4, which signals in harmony with growth factor receptors. The activation of Akt increases the ratio of anti-apoptosis members to pro-apoptosis members in the Bcl-2 family. The activation of Akt deactivates GSK-3 which leads to higher levels of c-myc, therefore leading to lower levels of apoptosis. Overall, intracrine PTHrP has the effect of increased cell survival on C4-2 cells.

Proteins on this pathway have targeted assays available via the CPTAC Assay Portal

Linked pathways: Apoptosis
Notes on components:
- Itga6: "Integrin A6" originally
- Itgb4: "Integrin B4" originally
- Pthlh: "Intracrine PTHrP" originally
- Bcl2: Increases the ratio of anti-apoptosis members to pro-apoptosis members.
References:
- Bhatia V et al. (2009) Parathyroid hormone-related protein regulates cell survival pathways via integrin alpha6beta4-mediated activation of phosphatidylinositol 3-kinase/Akt signaling. Mol Cancer Res. PMID 19584267